Gluconeogenesis in Nocardioides albertanoniae

Class: Carbohydrate biosynthesis. Proteins placed by automatic annotation (unreviewed entries).

Member: phosphoenolpyruvate carboxykinase (GTP) (EC 4.1.1.32). Genes: pckG (FB381_0500, A0A543A2E8)
  oxaloacetate + GTP = phosphoenolpyruvate + GDP + CO2 [RHEA:10388]
Member: fructose-bisphosphatase (EC 3.1.3.11). Genes: FB381_3733 (A0A543AB98)
  beta-D-fructose 1,6-bisphosphate + H2O = beta-D-fructose 6-phosphate + phosphate [RHEA:11064]
Member: pyruvate, water dikinase (EC 2.7.9.2). Genes: FB381_3786 (A0A543ABL0)
  pyruvate + ATP + H2O = phosphoenolpyruvate + AMP + phosphate + 2 H(+) [RHEA:11364]
Member: glucose-6-phosphate isomerase (EC 5.3.1.9). Genes: pgi (FB381_2036, A0A543A6F8)
  alpha-D-glucose 6-phosphate = beta-D-fructose 6-phosphate [RHEA:11816]
Member: triose-phosphate isomerase (EC 5.3.1.1). Genes: tpiA (FB381_2030, A0A543A6B6)
  D-glyceraldehyde 3-phosphate = dihydroxyacetone phosphate [RHEA:18585]
Member: pyruvate carboxylase (EC 6.4.1.1). Genes: FB381_4033 (A0A543AC94)
  hydrogencarbonate + pyruvate + ATP = oxaloacetate + ADP + phosphate + H(+) [RHEA:20844]
